A KEGG organism pathway
Organism: Osmerus eperlanus (European smelt) (Eukaryotes > Animals > Fishes > other Teleostei)
Projected from a reference pathway through KEGG orthologs, so not all of it need apply to this organism.

Interactions and regulation (reference wiring, genes placed by orthology):
- Key: -> activation, -| inhibition, => induced expression, =| repressed expression, --- binding, -+- dissociation, ..> indirect effect, -/- lost interaction, ... state change.
- casp3b/casp3a -> xkr9 group (xkr9, xkr6a, xkr7a, xkr7b, xkr6b, xkr4)
- casp3b/casp3a -| atp8a1 group (atp8a1, atp8a2, atp11a, atp11c, 134016965 [ATP11])
- xkr9 group --- bsg
- xkr9 group ... Phosphatidylserine
- Phosphatidylserine --- mfge8b/134027975 [MFGE8]; gas6; pros1; adgrb1a; havcr1; stab1/stab2
- mfge8b/134027975 [MFGE8] --- itgav/134017234 [ITGAV]
- itgav/134017234 [ITGAV] --- itgb5/134006947 [ITGB3]/134031252 [ITGB3]
- itgb5/134006947 [ITGB3]/134031252 [ITGB3] --- ptk2aa/134023003 [PTK2]
- ptk2aa/134023003 [PTK2] phosphorylates bcar1
- bcar1 --- crk/crkl/134039876 [CRK]
- crk/crkl/134039876 [CRK] -> dock1 (binding/association)
- dock1 -> rac1b/134031926 [RAC1]
- rac1b/134031926 [RAC1] -> abca7/abca1b/134009535 [ABCA1]
- gas6 --- mertka; 134028708 [AXL]/134039683 [AXL]; tyro3
- mertka -> mapk1/mapk3 (indirect effect)
- mapk1/mapk3 => ptgs2b/ptgs2a; atp2a1 group (atp2a1, atp2a1l, atp2a3, 134015093 [ATP2A], 134033843 [ATP2A], si:dkey-28b4.8) (indirect effect)
- ptgs2b/ptgs2a -> Prostaglandin E2 (indirect effect)
- Prostaglandin E2 -> ptger2a group (ptger2a, ptger4a, ptger4c, ptger4b, 134025155 [PTGER2], 134011102 [PTGER4])
- ptger2a group -> creb1b/134007235 [CREB1] (indirect effect)
- creb1b/134007235 [CREB1] => tgfb1a/134014094 [TGFB1]
- atp2a1 group -| camk2d1 group (camk2d1, camk2a, camk2g2, camk2g1, camk2d2, camk2b2, 134012333 [CAMK2]) (indirect effect)
- camk2d1 group phosphorylates mapk14a group (mapk14a, mapk13, mapk12a, mapk14b, mapk11, zgc:171775, 134037401 [P38])
- mapk14a group phosphorylates mapkapk2a/134018852 [MAPKAPK2]
- mapkapk2a/134018852 [MAPKAPK2] ... alox5a (phosphorylation)
- 134028708 [AXL]/134039683 [AXL] --- elmo1
- elmo1 --- dock1
- tyro3 --- elmo1
- pros1 --- mertka; tyro3
- adgrb1a --- elmo1
- havcr1 -> rac1b/134031926 [RAC1]
- stab1/stab2 --- gulp1b/gulp1a/134019494 [GULP1]
- gulp1b/gulp1a/134019494 [GULP1] -> rac1b/134031926 [RAC1]
- atp8a1 group --- cdc50c group (cdc50c, tmem30b, 134024719 [TMEM30], 134026797 [TMEM30])
- atp8a1 group ... Phosphatidylserine
- ATP --- p2ry12/134029574 [P2RY2]/134029297 [P2RY6]
- UTP --- p2ry12/134029574 [P2RY2]/134029297 [P2RY6]
- Sphingosine 1-phosphate --- s1pr1
- s1pr1 -> nfatc2a group (nfatc2a, nfatc1, nfatc3b, nfatc3a, nfatc4, 134018948 [NFATC2], 134023831 [NFATC1])
- nfatc2a group => hif1aa group (hif1aa, hif1al, epas1a, 134023669 [ARNT])
- hif1aa group => epoa/134039952 [EPO]
- epoa/134039952 [EPO] --- epor
- epor -> jak2b/jak2a
- jak2b/jak2a phosphorylates mapk1/mapk3
- mapk1/mapk3 -> cebpb
- cebpb => pparg/134018885 [NR1C3]
- pparg/134018885 [NR1C3] --- rxrbb
- pparg/134018885 [NR1C3] => mertka; gas6; mfge8b/134027975 [MFGE8]; cd36
- thbs1b/134026268 [THBS1] --- cd36
- cd36 -> map2k1/map2k2a/134036866 [MAP2K2] (indirect effect)
- map2k1/map2k2a/134036866 [MAP2K2] phosphorylates mapk1/mapk3
- ano6 group (ano6, ano3, ano5a, ano5b, ano11, ano7, ano9b, 134021574 [ANO9]) ... Phosphatidylserine
- calr/calr3a/134036221 [CALR] --- lrp1ab/134023913 [LRP1]; c1qb/134039799 [C1QA]/134039800 [C1QG]
- c1qb/134039799 [C1QA]/134039800 [C1QG] --- lrp1ab/134023913 [LRP1]; scarf1
- lrp1ab/134023913 [LRP1] --- gulp1b/gulp1a/134019494 [GULP1]
- scarf1 --- gulp1b/gulp1a/134019494 [GULP1]
- pecam1b/pecam1a --- pecam1b/pecam1a
- pecam1b/pecam1a -> ptpn6
- adam17b group (adam17b, adam17a, adam10a, adam9a, adam9b, si:ch1073-396h14.1, 134021615 [ADAM10]) -| mertka
- megf11/134028102 [MEGF10_11]/134038676 [MEGF10_11] --- c1qb/134039799 [C1QA]/134039800 [C1QG]; gulp1b/gulp1a/134019494 [GULP1]
- rab5ab group (rab5ab, rab5aa, rab5b, rab5c, 134031240 [RAB5C]) --- tgfbrap1 group (tgfbrap1, vps8, vps11, vps16, vps18, vps33a, si:ch211-266g18.9)
- S-Adenosyl-L-methionine -> dnmt3ab/134016051 [DNMT3]
- dnmt3ab/134016051 [DNMT3] -| dusp5 group (dusp5, dusp8a, dusp4, dusp16, 134018890 [DUSP2S], 134018961 [DUSP2S]) (indirect effect)
- dusp5 group -| mapk1/mapk3
- NAD+ -> sirt1
- sirt1 -> pbx1b/pbx1a
- pbx1b/pbx1a => il10
- slc66a1/134029312 [PQLC2] ... L-Arginine
- vps11 group (vps11, vps16, vps18, vps33a, vps39, vps41) --- rab7a group (rab7a, si:dkey-13a21.4, 134023236 [RAB7A], zgc:100918)
- lipf -> nr1h3; ppardb group (ppardb, pparda, pparg, 134018885 [NR1C3])
- nr1h3 => abca7/abca1b/134009535 [ABCA1]; tgfb1a/134014094 [TGFB1]
- pla2g15 -> ppardb group

Genes:
- 134021606: cytochrome b-c1 complex subunit Rieske, mitochondrial-like [K00411; EC 7.1.1.8]
- alox5a (134022088): arachidonate 5-lipoxygenase [K00461; EC 1.13.11.34]
- lipf (134031304): lysosomal acid lipase/cholesteryl ester hydrolase [K01052; EC 3.1.1.13]
- 134028796: caspase-1-like isoform X1 [K01370; EC 3.4.22.36]
- arg2 (134026452): arginase [K01476; EC 3.5.3.1]
- arg1 (134031773): arginase [K01476; EC 3.5.3.1]
- odc1 (134026221): ornithine decarboxylase [K01581; EC 4.1.1.17]
- casp3b (134032783): caspase 3 [K02187; EC 3.4.22.56]
- casp3a (134034170): caspase 3 [K02187; EC 3.4.22.56]
- panx1b (134013721): pannexin 1 [K03443]
- aamdc (134028724): pannexin 1 [K03443]
- pros1 (134007515): protein S [K03908]
- 134039799: complement C1q subcomponent subunit C-like [K03986]
- c1qb (134039965): (RefSeq) complement C1q subcomponent subunit B [K03987]
- 134039800: complement C1q subcomponent subunit C-like [K03988]
- ptger2a (134007744): (RefSeq) prostaglandin E receptor 2a (subtype EP2) [K04259]
- 134025155: prostaglandin E2 receptor EP2 subtype-like [K04259]
- 134011102: prostaglandin E2 receptor EP4 subtype-like [K04261]
- ptger4a (134012225): (RefSeq) prostaglandin E receptor 4 (subtype EP4) a [K04261]
- ptger4c (134016545): (RefSeq) prostaglandin E receptor 4 (subtype EP4) c [K04261]
- ptger4b (134033346): (RefSeq) prostaglandin E receptor 4 (subtype EP4) b [K04261]
- 134029574: P2Y purinoceptor 2-like [K04269]
- 134029297: P2Y purinoceptor 3 [K04272]
- s1pr1 (134013115): (RefSeq) sphingosine 1-phosphate receptor 1 [K04288]
- p2ry12 (134029073): (RefSeq) P2Y purinoceptor 12 [K04298]
- map2k1 (134021497): (RefSeq) dual specificity mitogen-activated protein kinase kinase 1 [K04368; EC 2.7.12.2]
- map2k2a (134013002): (RefSeq) dual specificity mitogen-activated protein kinase kinase 2a [K04369; EC 2.7.12.2]
- 134036866: dual specificity mitogen-activated protein kinase kinase 2-like [K04369; EC 2.7.12.2]
- mapk1 (134011776): (RefSeq) mitogen-activated protein kinase 1 [K04371; EC 2.7.11.24]
- mapk3 (134013963): (RefSeq) mitogen-activated protein kinase 3 [K04371; EC 2.7.11.24]
- rac1b (134013395): (RefSeq) ras-related C3 botulinum toxin substrate 1b [K04392]
- 134031926: ras-related C3 botulinum toxin substrate 1-like [K04392]
- casp7 (134031142): caspase 7 [K04397; EC 3.4.22.60]
- casp17 (134038621): caspase 7 [K04397; EC 3.4.22.60]
- crk (134029089): C-crk adapter molecule crk [K04438]
- crkl (134038580): C-crk adapter molecule crk [K04438]
- 134039876: C-crk adapter molecule crk [K04438]
- mapk14a (134018358): (RefSeq) mitogen-activated protein kinase 14A isoform X1 [K04441; EC 2.7.11.24]
- mapk13 (134019322): (RefSeq) mitogen-activated protein kinase 13 isoform X1 [K04441; EC 2.7.11.24]
- zgc:171775 (134019457): (RefSeq) STKc_p38 domain-containing protein isoform X1 [K04441; EC 2.7.11.24]
- mapk12a (134021600): (RefSeq) mitogen-activated protein kinase 12 [K04441; EC 2.7.11.24]
- mapk14b (134030035): (RefSeq) mitogen-activated protein kinase 14B [K04441; EC 2.7.11.24]
- mapk11 (134037399): (RefSeq) mitogen-activated protein kinase 11 [K04441; EC 2.7.11.24]
- 134037401: mitogen-activated protein kinase 12-like [K04441; EC 2.7.11.24]
- 134018852: MAP kinase-activated protein kinase 2-like [K04443; EC 2.7.11.1]
- mapkapk2a (134025292): (RefSeq) MAP kinase-activated protein kinase 2 [K04443; EC 2.7.11.1]
- nfatc1 (134006765): (RefSeq) nuclear factor of activated T-cells, cytoplasmic 1 isoform X1 [K04446]
- 134023831: LOW QUALITY PROTEIN: nuclear factor of activated T-cells, cytoplasmic 1-like [K04446]
- jak2b (134011855): (RefSeq) tyrosine-protein kinase JAK2 [K04447; EC 2.7.10.2]
- jak2a (134033400): (RefSeq) tyrosine-protein kinase JAK2a [K04447; EC 2.7.10.2]
- dusp5 (134008649): dual specificity protein phosphatase [K04459; EC 3.1.3.16, 3.1.3.48]
- 134018890: dual specificity protein phosphatase [K04459; EC 3.1.3.16, 3.1.3.48]
- 134018961: dual specificity protein phosphatase [K04459; EC 3.1.3.16, 3.1.3.48]
- dusp8a (134021664): dual specificity protein phosphatase [K04459; EC 3.1.3.16, 3.1.3.48]
- dusp4 (134033640): dual specificity protein phosphatase [K04459; EC 3.1.3.16, 3.1.3.48]
- dusp16 (134037362): dual specificity protein phosphatase [K04459; EC 3.1.3.16, 3.1.3.48]
- ppardb (134018587): (RefSeq) peroxisome proliferator-activated receptor delta b isoform X1 [K04504]
- pparda (134040642): (RefSeq) peroxisome proliferator-activated receptor delta [K04504]
- camk2d1 (134010034): (RefSeq) calcium\/calmodulin-dependent protein kinase type II delta 1 chain isoform X1 [K04515; EC 2.7.11.17]
- 134012333: LOW QUALITY PROTEIN: calcium\/calmodulin-dependent protein kinase type II subunit beta-like [K04515; EC 2.7.11.17]
- camk2a (134013610): (RefSeq) calcium\/calmodulin-dependent protein kinase type II subunit alpha isoform X1 [K04515; EC 2.7.11.17]
- camk2g2 (134022273): (RefSeq) calcium\/calmodulin-dependent protein kinase type II delta chain isoform X1 [K04515; EC 2.7.11.17]
- camk2g1 (134031625): (RefSeq) calcium\/calmodulin-dependent protein kinase (CaM kinase) II gamma 1 [K04515; EC 2.7.11.17]
- camk2d2 (134033501): (RefSeq) calcium\/calmodulin-dependent protein kinase type II delta 2 chain [K04515; EC 2.7.11.17]
- camk2b2 (134038645): calcium\/calmodulin-dependent protein kinase type II subunit beta isoform X1 [K04515; EC 2.7.11.17]
- lrp1ab (134018618): (RefSeq) LOW QUALITY PROTEIN: low-density lipoprotein receptor-related protein 1 [K04550]
- 134023913: low-density lipoprotein receptor-related protein 1-like isoform X1 [K04550]
- adgrb1a (134006752): (RefSeq) adhesion G protein-coupled receptor B1 [K04596]
- 134008833: sphingosine kinase [K04718; EC 2.7.1.91]
- sphk2 (134023654): sphingosine kinase [K04718; EC 2.7.1.91]
- epor (134015087): erythropoietin receptor [K05079]
- 134028708: LOW QUALITY PROTEIN: tyrosine-protein kinase receptor UFO-like [K05115; EC 2.7.10.1]
- 134039683: tyrosine-protein kinase receptor UFO-like [K05115; EC 2.7.10.1]
- tyro3 (134027090): (RefSeq) tyrosine-protein kinase receptor TYRO3 [K05116; EC 2.7.10.1]
- mertka (134021920): (RefSeq) tyrosine-protein kinase Mer isoform X1 [K05117; EC 2.7.10.1]
- epoa (134009989): erythropoietin [K05437]
- 134039952: erythropoietin [K05437]
- il10 (134031545): interleukin 10 [K05443]
- gas6 (134007377): growth arrest-specific 6 [K05464]
- 134009535: ATP-binding cassette, subfamily A (ABC1), member 1 [K05641]
- abca7 (134010988): ATP-binding cassette, subfamily A (ABC1), member 1 [K05641]
- abca1b (134032112): ATP-binding cassette, subfamily A (ABC1), member 1 [K05641]
- ptpn6 (134023584): tyrosine-protein phosphatase non-receptor type 6 [K05697; EC 3.1.3.48]
- 134023003: focal adhesion kinase 1-like isoform X1 [K05725; EC 2.7.10.2]
- ptk2aa (134040543): (RefSeq) protein tyrosine kinase 2aa isoform X1 [K05725; EC 2.7.10.2]
- bcar1 (134020983): breast cancer anti-estrogen resistance 1 [K05726]
- atp2a1 (134014246): P-type Ca2+ transporter type 2A [K05853; EC 7.2.2.10]
- 134015093: P-type Ca2+ transporter type 2A [K05853; EC 7.2.2.10]
- atp2a1l (134031896): P-type Ca2+ transporter type 2A [K05853; EC 7.2.2.10]
- 134033843: P-type Ca2+ transporter type 2A [K05853; EC 7.2.2.10]
- si:dkey-28b4.8 (134034252): P-type Ca2+ transporter type 2A [K05853; EC 7.2.2.10]
- atp2a3 (134039176): P-type Ca2+ transporter type 2A [K05853; EC 7.2.2.10]
- 134007235: cyclic AMP-responsive element-binding protein 1-like isoform X1 [K05870]
- creb1b (134017336): (RefSeq) cyclic AMP-responsive element-binding protein 1b isoform X1 [K05870]
- adam17b (134024663): (RefSeq) disintegrin and metalloproteinase domain-containing protein 17 [K06059; EC 3.4.24.86]
- adam17a (134026279): (RefSeq) disintegrin and metalloproteinase domain-containing protein 17a isoform X1 [K06059; EC 3.4.24.86]
- pla2g15 (134021221): lysophospholipase III [K06129; EC 3.1.1.5]
- cd36 (134038096): (RefSeq) platelet glycoprotein 4 [K06259]
- pecam1b (134008627): (RefSeq) platelet endothelial cell adhesion molecule isoform X1 [K06471]
- pecam1a (134041003): (RefSeq) platelet endothelial cell adhesion molecule [K06471]
- itgav (134007258): (RefSeq) integrin alpha-V [K06487]
- 134017234: LOW QUALITY PROTEIN: integrin alpha-V-like [K06487]
- 134006947: integrin beta-3-like [K06493]
- 134031252: integrin beta-3-like isoform X1 [K06493]
- bsg (134016218): (RefSeq) basigin isoform X1 [K06535]
- itgb5 (134017384): (RefSeq) integrin beta-5 [K06588]
- si:ch1073-396h14.1 (134010967): (RefSeq) disintegrin and metalloproteinase domain-containing protein 10 [K06704; EC 3.4.24.81]
- 134021615: disintegrin and metalloproteinase domain-containing protein 10-like [K06704; EC 3.4.24.81]
- adam10a (134028493): (RefSeq) disintegrin and metalloproteinase domain-containing protein 10 [K06704; EC 3.4.24.81]
- adam9a (134015343): disintegrin and metalloproteinase domain-containing protein 9 [K06834; EC 3.4.24.-]
- adam9b (134031205): disintegrin and metalloproteinase domain-containing protein 9 [K06834; EC 3.4.24.-]
- ptpn11b (134019327): tyrosine-protein phosphatase non-receptor type 11 [K07293; EC 3.1.3.48]
- ptpn11a (134038503): tyrosine-protein phosphatase non-receptor type 11 [K07293; EC 3.1.3.48]
- 134015098: ras-related protein Rab-14-like [K07881]
- rab14l (134038689): (RefSeq) RAB14, member RAS oncogene family, like [K07881]
- rab5ab (134023336): (RefSeq) RAB5A, member RAS oncogene family, b [K07887]
- rab5aa (134040987): (RefSeq) RAB5A, member RAS oncogene family, a [K07887]
- rab5b (134017368): (RefSeq) ras-related protein Rab-5B [K07888]
- rab5c (134007325): (RefSeq) ras-related protein Rab-5C [K07889]
- 134031240: ras-related protein Rab-5C-like [K07889]
- si:dkey-13a21.4 (134021905): (RefSeq) ras-related protein rab7 [K07897; EC 3.6.5.2]
- 134023236: ras-related protein rab7-like [K07897; EC 3.6.5.2]
- rab7a (134026631): (RefSeq) ras-related protein Rab-7a [K07897; EC 3.6.5.2]
- zgc:100918 (134038478): (RefSeq) ras-related protein rab7-like isoform X1 [K07897; EC 3.6.5.2]
- 134017097: ras-related protein Rab-17-like [K07909]
- calr (134011065): (RefSeq) calreticulin [K08057]
- calr3a (134011081): (RefSeq) calreticulin 3a [K08057]
- 134036221: calreticulin-like [K08057]
- 134018614: MFS transporter, MCT family, solute carrier family 16 (monocarboxylic acid transporters), member 1 [K08179]
- slc16a1a (134028390): MFS transporter, MCT family, solute carrier family 16 (monocarboxylic acid transporters), member 1 [K08179]
- hif1aa (134026870): (RefSeq) hypoxia inducible factor 1 subunit alpha a [K08268]
- hif1al (134028786): (RefSeq) LOW QUALITY PROTEIN: hypoxia inducible factor 1 subunit alpha, like [K08268]
- epas1a (134031627): (RefSeq) hypoxia-inducible factor 1-alpha [K08268]
- si:dkey-165a24.9 (134009660): (RefSeq) G-protein coupled receptor 4 isoform X1 [K08426]
- gpr132b (134024767): (RefSeq) probable G-protein coupled receptor 132b [K08426]
- rxrbb (134024203): (RefSeq) retinoic acid receptor RXR-beta-B isoform X1 [K08524]
- 134018885: peroxisome proliferator-activated receptor gamma-like [K08530]
- pparg (134019067): (RefSeq) peroxisome proliferator-activated receptor gamma [K08530]
- nr1h3 (134027743): (RefSeq) oxysterols receptor LXR-alpha isoform X1 [K08536]
- cpt1a2b (134008942): carnitine O-palmitoyltransferase 1, liver isoform [K08765; EC 2.3.1.21]
- cpt1b (134021450): carnitine O-palmitoyltransferase 1, liver isoform [K08765; EC 2.3.1.21]
- cpt1ab (134021655): carnitine O-palmitoyltransferase 1, liver isoform [K08765; EC 2.3.1.21]
- 134030835: carnitine O-palmitoyltransferase 1, liver isoform [K08765; EC 2.3.1.21]
- 134023669: LOW QUALITY PROTEIN: aryl hydrocarbon receptor nuclear translocator-like [K09097]
- pbx1b (134012845): (RefSeq) pre-B-cell leukemia transcription factor 1b isoform X1 [K09355]
- pbx1a (134036482): (RefSeq) pre-B-cell leukemia homeobox 1a isoform X1 [K09355]
- cebpb (134018774): (RefSeq) CCAAT\/enhancer-binding protein beta [K10048]
- ch25hl3 (134012245): cholesterol 25-hydroxylase [K10223; EC 1.14.99.38]
- ch25hl1.1 (134021110): cholesterol 25-hydroxylase [K10223; EC 1.14.99.38]
- 134022774: cholesterol 25-hydroxylase [K10223; EC 1.14.99.38]
- 134031783: cholesterol 25-hydroxylase [K10223; EC 1.14.99.38]
- ch25hl2 (134039064): cholesterol 25-hydroxylase [K10223; EC 1.14.99.38]
- sirt1 (134022453): NAD-dependent protein deacetylase sirtuin 1 [K11411; EC 2.3.1.286]
- ptgs2b (134013101): prostaglandin-endoperoxide synthase 2 [K11987; EC 1.14.99.1]
- ptgs2a (134036613): prostaglandin-endoperoxide synthase 2 [K11987; EC 1.14.99.1]
- elmo1 (134006984): engulfment and cell motility protein 1 [K12366]
- sgk2b (134023728): (RefSeq) serine\/threonine-protein kinase Sgk2b isoform X1 [K13302; EC 2.7.11.1]
- sgk1 (134024676): (RefSeq) LOW QUALITY PROTEIN: serine\/threonine-protein kinase Sgk1 [K13302; EC 2.7.11.1]
- si:ch211-195b13.1 (134041004): (RefSeq) STKc_SGK domain-containing protein [K13302; EC 2.7.11.1]
- 134014094: transforming growth factor beta-1 proprotein-like isoform X1 [K13375]
- tgfb1a (134028818): (RefSeq) transforming growth factor, beta 1a isoform X1 [K13375]
- dock1 (134031201): (RefSeq) dedicator of cytokinesis protein 1 isoform X1 [K13708]
- atp8a1 (134031982): phospholipid-transporting ATPase [K14802; EC 7.6.2.1]
- atp8a2 (134034803): phospholipid-transporting ATPase [K14802; EC 7.6.2.1]
- pla2g6 (134016413): calcium-independent phospholipase A2 [K16343; EC 3.1.1.4]
- thbs1b (134024506): (RefSeq) thrombospondin-1 [K16857]
- 134026268: thrombospondin-1-like [K16857]
- mfge8b (134021383): lactadherin [K17253]
- 134027975: lactadherin [K17253]
- nfatc2a (134018686): (RefSeq) nuclear factor of activated T-cells, cytoplasmic 2 isoform X1 [K17332]
- 134018948: nuclear factor of activated T-cells, cytoplasmic 2-like [K17332]
- nfatc3b (134020773): (RefSeq) nuclear factor of activated T-cells, cytoplasmic 3 [K17333]
- nfatc3a (134027717): (RefSeq) nuclear factor of activated T-cells, cytoplasmic 3 [K17333]
- nfatc4 (134036682): (RefSeq) nuclear factor of activated T-cells, cytoplasmic 4 [K17334]
- 134016051: DNA (cytosine-5)-methyltransferase 3A-like [K17398; EC 2.1.1.37]
- dnmt3ab (134027221): (RefSeq) DNA (cytosine-5)-methyltransferase 3A isoform X1 [K17398; EC 2.1.1.37]
- stab2 (134037920): stabilin-2 [K19013]
- stab1 (134018741): stabilin-1 [K19020]
- ano5a (134021568): anoctamin-5 [K19480]
- ano5b (134027749): anoctamin-5 [K19480]
- ano3 (134021566): anoctamin-3 [K19498]
- ano6 (134037525): anoctamin-6 [K19500]
- ano11 (134019581): anoctamin-7 [K19501]
- ano7 (134028894): anoctamin-7 [K19501]
- 134021574: anoctamin-9 [K19503]
- ano9b (134028537): anoctamin-9 [K19503]
- tgfbrap1 (134007705): (RefSeq) transforming growth factor-beta receptor-associated protein 1 homolog [K20177]
- si:ch211-266g18.9 (134027099): (RefSeq) transforming growth factor-beta receptor-associated protein 1 [K20177]
- vps8 (134007943): (RefSeq) vacuolar protein sorting-associated protein 8 homolog isoform X1 [K20178]
- vps11 (134039941): (RefSeq) vacuolar protein sorting-associated protein 11 homolog [K20179]
- vps16 (134007950): (RefSeq) vacuolar protein sorting-associated protein 16 homolog [K20180]
- vps18 (134024876): (RefSeq) vacuolar protein sorting-associated protein 18 homolog [K20181]
- vps33a (134012141): (RefSeq) vacuolar protein sorting-associated protein 33A [K20182]
- vps39 (134026437): (RefSeq) vam6/Vps39-like protein isoform X1 [K20183]
- vps41 (134035071): (RefSeq) vacuolar protein sorting-associated protein 41 homolog [K20184]
- havcr1 (134013834): (RefSeq) hepatitis A virus cellular receptor 1 [K20413]
- gulp1b (134007205): (RefSeq) PTB domain-containing engulfment adapter protein 1 isoform X1 [K23285]
- gulp1a (134017063): (RefSeq) PTB domain-containing engulfment adapter protein 1 isoform X1 [K23285]
- 134019494: PTB domain-containing engulfment adapter protein 1-like [K23285]
- slc66a1 (134019319): solute carrier family 66 (lysosomal lysine-arginine transporter), member 1 [K23678]
- 134029312: solute carrier family 66 (lysosomal lysine-arginine transporter), member 1 [K23678]
- megf11 (134021499): (RefSeq) multiple epidermal growth factor-like domains protein 11 isoform X1 [K24068]
- 134028102: multiple epidermal growth factor-like domains protein 11 [K24068]
- 134038676: multiple epidermal growth factor-like domains protein 10 isoform X1 [K24068]
- scarf1 (134028949): (RefSeq) scavenger receptor class F member 1 [K24318]
- xkr6a (134007262): XK-related protein 4/6/7 [K26811]
- xkr7a (134018257): XK-related protein 4/6/7 [K26811]
- xkr7b (134019160): XK-related protein 4/6/7 [K26811]
- xkr6b (134025414): XK-related protein 4/6/7 [K26811]
- xkr4 (134036018): XK-related protein 4/6/7 [K26811]
- xkr9 (134034924): XK-related protein 9 [K26814]
- atp11a (134007266): phospholipid-transporting ATPase [K26934; EC 7.6.2.1]
- 134016965: phospholipid-transporting ATPase [K26934; EC 7.6.2.1]
- atp11c (134032857): phospholipid-transporting ATPase [K26934; EC 7.6.2.1]
- cdc50c (134017179): cell cycle control protein 50 [K26935]
- 134024719: cell cycle control protein 50 [K26935]
- 134026797: cell cycle control protein 50 [K26935]
- tmem30b (134027229): cell cycle control protein 50 [K26935]

The pathway described above: Efferocytosis - Osmerus eperlanus (European smelt)
KEGG pathway oep04148
Class: Cellular Processes > Transport and catabolism
